Organism: Corynebacterium kalinowskii. Proteins placed by automatic annotation (unreviewed entries).

Sub-pathway: (S)-dihydroorotate from bicarbonate
Step 1 of 3: carbamoyl-phosphate synthase (glutamine-hydrolyzing) (EC 6.3.5.5); glutaminase (EC 3.5.1.2). Genes: carA2 (CKALI_06165, A0A6B8VAD8)
  hydrogencarbonate + L-glutamine + 2 ATP + H2O = carbamoyl phosphate + L-glutamate + 2 ADP + phosphate + 2 H(+) [RHEA:18633]
  L-glutamine + H2O = L-glutamate + NH4(+) [RHEA:15889]
Step 1 of 3: carbamoyl-phosphate synthase (glutamine-hydrolyzing) (EC 6.3.5.5); carbamoyl-phosphate synthase (ammonia) (EC 6.3.4.16). Genes: carB (CKALI_06160, A0A6B8VQH6)
  hydrogencarbonate + L-glutamine + 2 ATP + H2O = carbamoyl phosphate + L-glutamate + 2 ADP + phosphate + 2 H(+) [RHEA:18633]
  hydrogencarbonate + NH4(+) + 2 ATP = carbamoyl phosphate + 2 ADP + phosphate + 2 H(+) [RHEA:18029]
Step 2 of 3: aspartate carbamoyltransferase (EC 2.1.3.2). Genes: pyrB (CKALI_06175, A0A6B8VKU3)
  carbamoyl phosphate + L-aspartate = N-carbamoyl-L-aspartate + phosphate + H(+) [RHEA:20013]
Step 3 of 3: dihydroorotase (EC 3.5.2.3). Genes: pyrC (CKALI_06170, A0A6B8VD57)
  (S)-dihydroorotate + H2O = N-carbamoyl-L-aspartate + H(+) [RHEA:24296]

Sub-pathway: orotate from (S)-dihydroorotate (quinone route)
Step 1 of 1: dihydroorotate dehydrogenase (quinone) (EC 1.3.5.2). Genes: pyrD (CKALI_05780, A0A6B8VTE3)
  (S)-dihydroorotate + a quinone = orotate + a quinol [RHEA:30187]

Sub-pathway: UMP from orotate
Step 1 of 2: orotate phosphoribosyltransferase (EC 2.4.2.10). Genes: pyrE (CKALI_01460, A0A6B8VN46)
  orotidine 5'-phosphate + diphosphate = orotate + 5-phospho-alpha-D-ribose 1-diphosphate [RHEA:10380]
Step 2 of 2: orotidine-5'-phosphate decarboxylase (EC 4.1.1.23). Genes: pyrF (CKALI_06155, A0A6B8VXS2)
  orotidine 5'-phosphate + H(+) = UMP + CO2 [RHEA:11596]

Pathway: UMP biosynthesis via de novo pathway (pyrimidine metabolism) in Corynebacterium kalinowskii.
